Type II secretion/Type IV pili in Maricaulis maris MCS10

Genome GCF_000014745.1 (Alphaproteobacteria); 12 of 27 orthologous groups present.

- FimT, Type IV pilus assembly protein FimT or FimU (COG4970): MMAR10_RS01980 (WP_011642325.1, 178 aa)
- GspC, Type II secretion system/type IV pili GspC/PulC/PilP protein, contains PDZ domain (COG3031): MMAR10_RS01955 (WP_011642320.1, 269 aa)
- GspD, Type II/type III secretion systems/type IV pilus secretin GspD/PulD/PilQ/YscC/InvG/EscC/HrcC,GspD/ SctC family (COG1450): MMAR10_RS01960 (WP_011642321.1, 650 aa), MMAR10_RS14290 (WP_041637037.1, 661 aa)
- GspE, Type II secretion system/type IV pilus assembly ATPase GspE/PulE/PilB (COG2804): MMAR10_RS01965 (WP_011642322.1, 507 aa), MMAR10_RS14335 (WP_011644706.1, 548 aa)
- GspF, Type II secretion system/type IV pilus membrane platform protein GspF/PulF/PilC (COG1459): MMAR10_RS01970 (WP_011642323.1, 411 aa), MMAR10_RS14330 (WP_011644705.1, 400 aa)
- GspN, Type II secretion system protein GspN/PulN (COG6001): MMAR10_RS02010 (WP_011642331.1, 250 aa)
- GspO, Type II secretion system/type IV prepilin peptidase GspO/PulO/PilD (COG1989): MMAR10_RS02015 (WP_011642332.1, 160 aa)
- GspO, Type II secretion system/type IV prepilin peptidase GspO/PulO/PilD (COG2165): MMAR10_RS01975 (WP_011642324.1, 151 aa), MMAR10_RS14325 (WP_041637042.1, 143 aa)
- PulJ, Type II secretion system protein PulJ/XcpW (COG4795): MMAR10_RS01990 (WP_011642327.1, 220 aa)
- PilF, Type IV pilus assembly pilotin PilF, contains TPR repeats (COG3063): MMAR10_RS05455 (WP_011642991.1, 536 aa), MMAR10_RS06455 (WP_011643180.1, 412 aa), MMAR10_RS09385 (WP_011643749.1, 596 aa), MMAR10_RS13285 (WP_011644502.1, 288 aa), MMAR10_RS13670 (WP_011644579.1, 669 aa)
- PilJ, PilJ domain of type IV pilus chemoreceptor PilJ (COG6004): MMAR10_RS13025 (WP_011644451.1, 597 aa)
- PilV, Type IV pilus minor pilin/pseudopilin PilV (COG4967): MMAR10_RS14315 (WP_011644702.1, 132 aa)
Not found in this genome: EpsS (COG6003), GspL (COG4972), GspM (COG3166), GspS (COG6002), ComE (COG4796), PilO (COG3167), FimV (COG3170), PilA (COG4969), PilE (COG4968), PilT (COG2805), PilW (COG4966), PilX (COG4726), PilY1 (COG3419), PilX2 (COG6006), PilY2 (COG6005)
